GDP-D-rhamnose biosynthesis

Organism: Lupinus angustifolius
Source: Plant Reactome R-LAN-1119428

Inferred computationally, by protein orthology, from the curated rice pathway; names of forms and residue numbers follow that pathway's proteins.

Parent pathway: Carbohydrate metabolism

Steps:

Step 1: GDP-mannose 4,6-dehydratase
GDP-Man [cytosol] => H2O [cytosol] + GDP-4-dehydro-6-deoxy-D-mannose [cytoplasm]
Catalyst: GDP-mannose 4,6-dehydratase [Golgi membrane], GDP-mannose 4,6-dehydratase activity (EC 4.2.1.47)
Where:
  GDP-Man = GDP-alpha-D-mannose(2-)
  GDP-4-dehydro-6-deoxy-D-mannose = GDP-4-dehydro-6-deoxy-alpha-D-mannose
  GDP-mannose 4,6-dehydratase = any of Homologues of UDP-glucuronate 4-epimerase (LOC_OS09G32670.1), LOC109333181, Homologues of UDP-glucuronate 4-epimerase (LOC_OS02G54890.1), Homologues of NAD dependent epimerase/dehydratase family protein (LOC_OS08G03570.1), Homologues of UDP-glucuronate 4-epimerase (LOC_OS03G14540.1), Homologues of UEL-1, LOC109341661, Homologues of dihydroflavonol-4-reductase (LOC_OS03G08624.1)
  Homologues of UDP-glucuronate 4-epimerase (LOC_OS09G32670.1) = any of LOC109327878, LOC109344108
  Homologues of UDP-glucuronate 4-epimerase (LOC_OS02G54890.1) = any of LOC109346694, LOC109362822, LOC109355211
  Homologues of NAD dependent epimerase/dehydratase family protein (LOC_OS08G03570.1) = any of LOC109359762, LOC109345530, LOC109361059, LOC109329874, LOC109334918
  Homologues of UDP-glucuronate 4-epimerase (LOC_OS03G14540.1) = any of LOC109360343, LOC109350406, LOC109362741
  Homologues of UEL-1 = any of LOC109359762, LOC109345530, LOC109361059, LOC109329874, LOC109334918
  Homologues of dihydroflavonol-4-reductase (LOC_OS03G08624.1) = any of LOC109343904, LOC109340006
Leads on, in another pathway, to: GDP-L-fucose synthase (in GDP-L-fucose biosynthesis I (from GDP-D-mannose))

Participating genes (17): LOC109327878, LOC109329874, LOC109333181, LOC109334918, LOC109340006, LOC109341661, LOC109343904, LOC109344108, LOC109345530, LOC109346694, LOC109350406, LOC109355211, LOC109359762, LOC109360343, LOC109361059, LOC109362741, LOC109362822